A KEGG organism pathway
Organism: Galendromus occidentalis (western predatory mite) (Eukaryotes > Animals > other Arthropods > Chelicerates)
Genes are placed on KEGG's reference pathway by orthology. The organism may not use every step.

## Genes
- 100907740: RING-box protein 1A [K03868; EC 2.3.2.32]
- Cul4 (100909314): cullin-4B [K10609]
- pic (100897198): DNA damage-binding protein 1 [K10610]
- Rad23 (100898920): LOW QUALITY PROTEIN: UV excision repair protein RAD23 homolog B [K10839]
- 100905347: caltractin-like [K10840]
- 100898598: DNA excision repair protein ERCC-8 [K10570]
- 100900520: DNA excision repair protein ERCC-6 [K10841]
- 100906742: UV-stimulated scaffold protein A [K23720]
- Polr2A (100897475): DNA-directed RNA polymerase II subunit RPB1 [K03006; EC 2.7.7.6]
- 100903742: LOW QUALITY PROTEIN: DNA-directed RNA polymerase II subunit RPB1 [K03006; EC 2.7.7.6]
- Polr2B (100900159): DNA-directed RNA polymerase II subunit RPB2 [K03010; EC 2.7.7.6]
- Polr2C (100899255): DNA-directed RNA polymerase II subunit RPB3 [K03011]
- Polr2D (100907354): DNA-directed RNA polymerase II subunit RPB4 [K03012]
- Polr2E (100901359): DNA-directed RNA polymerases I, II, and III subunit RPABC1 [K03013]
- Polr2F (100900390): DNA-directed RNA polymerases I, II, and III subunit RPABC2 [K03014]
- Polr2G (100905494): DNA-directed RNA polymerase II subunit RPB7 [K03015]
- Polr2H (100902897): DNA-directed RNA polymerases I, II, and III subunit RPABC3 [K03016]
- 100898650: DNA-directed RNA polymerase II subunit RPB9-like [K03017]
- 100902734: DNA-directed RNA polymerase II subunit RPB9 [K03017]
- Polr2J (100902758): DNA-directed RNA polymerase II subunit RPB11-a [K03008]
- Cdk7 (100903518): cyclin-dependent kinase 7 [K02202; EC 2.7.11.22, 2.7.11.23]
- Mat1 (100901157): CDK-activating kinase assembly factor MAT1 [K10842]
- CycH (100904149): cyclin-H [K06634]
- hay (100902933): general transcription and DNA repair factor IIH helicase subunit XPB [K10843; EC 5.6.2.4]
- 100906965: LOW QUALITY PROTEIN: general transcription and DNA repair factor IIH helicase subunit XPD-like [K10844; EC 5.6.2.3]
- Tfb1 (100901709): general transcription factor IIH subunit 1 [K03141]
- Ssl1 (100904880): general transcription factor IIH subunit 2 [K03142]
- Tfb4 (100899172): general transcription factor IIH subunit 3 [K03143]
- mrn (100908407): general transcription factor IIH subunit 4 [K03144]
- Xpac (100904470): DNA repair protein complementing XP-A cells homolog [K10847]
- 100901235: replication protein A 70 kDa DNA-binding subunit [K07466]
- 100905478: replication protein A 70 kDa DNA-binding subunit [K07466]
- RPA2 (100904220): replication protein A 32 kDa subunit-A [K10739]
- RPA3 (100901029): uncharacterized protein LOC100901029 [K10740]
- mei-9 (100908271): DNA repair endonuclease XPF [K10848; EC 3.1.-.-]
- Ercc1 (100908249): DNA excision repair protein ERCC-1 [K10849]
- PolD1 (100909100): DNA polymerase delta catalytic subunit [K02327; EC 2.7.7.7]
- PolD2 (100904606): DNA polymerase delta subunit 2 [K02328]
- PolE1 (100898373): DNA polymerase epsilon catalytic subunit A [K02324; EC 2.7.7.7]
- PolE2 (100908706): DNA polymerase epsilon subunit 2 [K02325; EC 2.7.7.7]
- 114827986: DNA polymerase epsilon subunit 3-like [K02326; EC 2.7.7.7]
- PolE4 (100908205): DNA polymerase epsilon subunit 4 [K03506; EC 2.7.7.7]
- PCNA (100907855): proliferating cell nuclear antigen [K04802]
- Gnf1 (100907287): replication factor C subunit 1 [K10754]
- RfC4 (100900026): replication factor C subunit 2 [K10755]
- 100904538: replication factor C subunit 4 [K10755]
- RfC38 (100901447): replication factor C subunit 3 [K10756]
- RfC3 (100908377): replication factor C subunit 5 [K10756]
- DNAlig1 (100901050): DNA ligase 1 [K10747; EC 6.5.1.1, 6.5.1.6, 6.5.1.7]

Name of this pathway: Nucleotide excision repair - Galendromus occidentalis (western predatory mite)
KEGG pathway goe03420
Class: Genetic Information Processing > Replication and repair
